MapMan bin: Protein homeostasis > ubiquitin-proteasome system > ubiquitin-fold protein conjugation > Cullin-based ubiquitylation complexes > CUL3-BTB E3 ubiquitin ligase complexes > BTB/POZ substrate adaptor activities > substrate adaptor (BPM)
Species: Beta vulgaris subsp. vulgaris
Database: MapMan bin assignment (MapMan store resource 534)
Identifier: 19.2.2.8.2.2.6
Parent bin: Protein homeostasis > ubiquitin-proteasome system > ubiquitin-fold protein conjugation > Cullin-based ubiquitylation complexes > CUL3-BTB E3 ubiquitin ligase complexes > BTB/POZ substrate adaptor activities

Genes assigned to this bin (4):
- bv5_124170_uuki
- bv5_124160_nuqd
- bv7_171670_dftq
- bv2_025440_rmxq
